Peptidoglycan biosynthesis in Herpetosiphon geysericola

Class: Cell wall biogenesis. Proteins placed by automatic annotation (unreviewed entries).

Member: D-alanine--D-alanine ligase (EC 6.3.2.4). Genes: ddl (SE18_13140, A0A0P6Y9K3)
  2 D-alanine + ATP = D-alanyl-D-alanine + ADP + phosphate + H(+) [RHEA:11224]
Member: UDP-N-acetylmuramate dehydrogenase (EC 1.3.1.98). Genes: murB (SE18_13135, A0A0N8GR94)
  UDP-N-acetyl-alpha-D-muramate + NADP(+) = UDP-N-acetyl-3-O-(1-carboxyvinyl)-alpha-D-glucosamine + NADPH + H(+) [RHEA:12248]
Member: glutamate racemase (EC 5.1.1.3). Genes: murI (SE18_12575, A0A0P6XTU4)
  L-glutamate = D-glutamate [RHEA:12813]
Member: UDP-N-acetylmuramoyl-L-alanine--D-glutamate ligase (EC 6.3.2.9). Genes: murD (SE18_13100, A0A0P6XPS1)
  UDP-N-acetyl-alpha-D-muramoyl-L-alanine + D-glutamate + ATP = UDP-N-acetyl-alpha-D-muramoyl-L-alanyl-D-glutamate + ADP + phosphate + H(+) [RHEA:16429]
Member: UDP-N-acetylglucosamine 1-carboxyvinyltransferase (EC 2.5.1.7). Genes: murA (SE18_05485, A0A0P6YZ92)
  phosphoenolpyruvate + UDP-N-acetyl-alpha-D-glucosamine = UDP-N-acetyl-3-O-(1-carboxyvinyl)-alpha-D-glucosamine + phosphate [RHEA:18681]
Member: UDP-N-acetylmuramate--L-alanine ligase (EC 6.3.2.8). Genes: murC (SE18_13125, A0A0P6Y0C1)
  UDP-N-acetyl-alpha-D-muramate + L-alanine + ATP = UDP-N-acetyl-alpha-D-muramoyl-L-alanine + ADP + phosphate + H(+) [RHEA:23372]
Member: UDP-N-acetylmuramoyl-tripeptide--D-alanyl-D-alanine ligase (EC 6.3.2.10). Genes: murF (SE18_13090, A0A0N8GR93)
  D-alanyl-D-alanine + UDP-N-acetyl-alpha-D-muramoyl-L-alanyl-gamma-D-glutamyl-meso-2,6-diaminopimelate + ATP = UDP-N-acetyl-alpha-D-muramoyl-L-alanyl-gamma-D-glutamyl-meso-2,6-diaminopimeloyl-D-alanyl-D-alanine + ADP + phosphate + H(+) [RHEA:28374]
Member: phospho-N-acetylmuramoyl-pentapeptide-transferase (EC 2.7.8.13). Genes: mraY (SE18_13095, A0A0P6Y1Y3)
  UDP-N-acetyl-alpha-D-muramoyl-L-alanyl-gamma-D-glutamyl-meso-2,6-diaminopimeloyl-D-alanyl-D-alanine + di-trans,octa-cis-undecaprenyl phosphate = di-trans,octa-cis-undecaprenyl diphospho-N-acetyl-alpha-D-muramoyl-L-alanyl-D-glutamyl-meso-2,6-diaminopimeloyl-D-alanyl-D-alanine + UMP [RHEA:28386]
Member: lipid II isoglutaminyl synthase (glutamine-hydrolyzing) (EC 6.3.5.13); glutaminase (EC 3.5.1.2). Genes: gatD (SE18_20665, A0A0P6XMX3)
  beta-D-GlcNAc-(1->4)-Mur2Ac(oyl-L-Ala-gamma-D-Glu-L-Lys-D-Ala-D-Ala)-di-trans,octa-cis-undecaprenyl diphosphate + L-glutamine + ATP + H2O = beta-D-GlcNAc-(1->4)-Mur2Ac(oyl-L-Ala-D-isoglutaminyl-L-Lys-D-Ala-D-Ala)-di-trans,octa-cis-undecaprenyl diphosphate + L-glutamate + ADP + phosphate + H(+) [RHEA:57928]
  L-glutamine + H2O = L-glutamate + NH4(+) [RHEA:15889]
Member: lipid II isoglutaminyl synthase (glutamine-hydrolyzing) (EC 6.3.5.13). Genes: murT (SE18_19930, A0A0P6XNB8)
  beta-D-GlcNAc-(1->4)-Mur2Ac(oyl-L-Ala-gamma-D-Glu-L-Lys-D-Ala-D-Ala)-di-trans,octa-cis-undecaprenyl diphosphate + L-glutamine + ATP + H2O = beta-D-GlcNAc-(1->4)-Mur2Ac(oyl-L-Ala-D-isoglutaminyl-L-Lys-D-Ala-D-Ala)-di-trans,octa-cis-undecaprenyl diphosphate + L-glutamate + ADP + phosphate + H(+) [RHEA:57928]
  beta-D-GlcNAc-(1->4)-Mur2Ac(oyl-L-Ala-gamma-D-Glu-L-Lys-D-Ala-D-Ala)-di-trans,octa-cis-undecaprenyl diphosphate + ATP = beta-D-GlcNAc-(1->4)-Mur2Ac(oyl-L-Ala-gamma-D-O-P-Glu-L-Lys-D-Ala-D-Ala)-di-trans,octa-cis-undecaprenyl diphosphate + ADP [RHEA:59488]
  beta-D-GlcNAc-(1->4)-Mur2Ac(oyl-L-Ala-gamma-D-O-P-Glu-L-Lys-D-Ala-D-Ala)-di-trans,octa-cis-undecaprenyl diphosphate + NH4(+) = beta-D-GlcNAc-(1->4)-Mur2Ac(oyl-L-Ala-D-isoglutaminyl-L-Lys-D-Ala-D-Ala)-di-trans,octa-cis-undecaprenyl diphosphate + phosphate + H(+) [RHEA:57932]
Other members. Genes: murE (SE18_22345, A0A0P6XYL6), SE18_16595 (A0A0P6Y6N7)
